# Galactose metabolism - Candidatus Nanosynbacter featherlites
KEGG pathway nft00052
Organism: Candidatus Nanosynbacter featherlites (Prokaryotes > Bacteria > Bacteria incertae sedis > Nanosynbacter)
Derived from the reference map by orthology, which does not show that the pathway is active here.
Only part of this genome's gene assignments is listed here.
Class: Metabolism > Carbohydrate metabolism

[Reactions]
- UDP-alpha-D-galactose <=> UDP-glucose. UDP-glucose <=> UDP-alpha-D-galactose (R00291, EC 5.1.3.2). Catalysed by UDP-glucose 4-epimerase: galE (FBF37_03905).
- D-Glucose 1-phosphate <=> UDP-glucose. UTP + D-Glucose 1-phosphate <=> Diphosphate + UDP-glucose (R00289, EC 2.7.7.9). Catalysed by UTP--glucose-1-phosphate uridylyltransferase: FBF37_00820, FBF37_02455.
